Minicystis-rosea (paromita98/RECONSTRUCTION-OF-GENOME-SCALE-METABOLIC-MODEL): 1,4-dichlorobenzene degradation
Organism: Minicystis rosea
3 reactions and 7 genes.

1. 3-oxoadipate:NAD+ oxidoreductase (rxn02141_c0), EC 1.3.1.32
   H+ + NADH + Maleylacetate → NAD + 3-Oxoadipate  (cytosol)
   Genes: NZ_CP016211_1_13020387_13018873 or NZ_CP016211_1_14442494_14441388 or NZ_CP016211_1_15299171_15297720 or NZ_CP016211_1_15517313_15515907 or NZ_CP016211_1_2927564_2926212 or NZ_CP016211_1_3965254_3966495 or NZ_CP016211_1_6728941_6727532

2. 3-oxoadipate:NADP+ oxidoreductase (rxn02142_c0), EC 1.3.1.32
   H+ + NADPH + Maleylacetate → NADP + 3-Oxoadipate  (cytosol)
   Genes: NZ_CP016211_1_13020387_13018873 or NZ_CP016211_1_14442494_14441388 or NZ_CP016211_1_15299171_15297720 or NZ_CP016211_1_15517313_15515907 or NZ_CP016211_1_2927564_2926212 or NZ_CP016211_1_3965254_3966495 or NZ_CP016211_1_6728941_6727532

3. maleylacetate reductase (rxn16086_c0), EC 1.3.1.32
   H+ + NADH + 5-Methylmaleylacetate → NAD + 2-Methyl-3-oxoadipate  (cytosol)
   Genes: NZ_CP016211_1_13020387_13018873 or NZ_CP016211_1_14442494_14441388 or NZ_CP016211_1_15299171_15297720 or NZ_CP016211_1_15517313_15515907 or NZ_CP016211_1_2927564_2926212 or NZ_CP016211_1_3965254_3966495 or NZ_CP016211_1_6728941_6727532